EMBL GEMs Nocardia paucivorans NBRC 100373: Arginine and proline metabolism
Organism: Nocardia paucivorans NBRC 100373
34 reactions and 33 genes.
The model file names no subsystems; reactions are grouped by the subsystem or pathway that their identifiers have in BiGG, VMH, KEGG or MetaCyc, so a group may be only a fragment of its pathway.

1. Acetylornithine deacetylase, EC 3.5.1.16
   N2-Acetyl-L-ornithine + H2O → Acetate + Ornithine  (cytosol)
   Genes: WP_040792577.1

2. Ornithine carbamoyltransferase, EC 2.1.3.3
   Carbamoyl phosphate + Ornithine ⇌ L-Citrulline + H+ + Phosphate  (cytosol)
   Genes: WP_040790315.1

3. Argininosuccinate synthase, EC 6.3.4.5
   L-Aspartate + ATP + L-Citrulline → AMP + N(omega)-(L-Arginino)succinate + H+ + Diphosphate  (cytosol)
   Genes: WP_040790317.1

4. Argininosuccinate lyase, EC 4.3.2.1
   N(omega)-(L-Arginino)succinate ⇌ L-Arginine + Fumarate  (cytosol)
   Genes: WP_040790318.1

5. Arginine decarboxylase, EC 4.1.1.19
   L-Arginine + H+ → Agmatine + CO2  (cytosol)
   Genes: WP_040790559.1 or WP_051133428.1

6. Agmatinase, EC 3.5.3.11
   Agmatine + H2O → Putrescine + Urea  (cytosol)

7. Putrescine Transaminase, EC 2.6.1.82
   2-Oxoglutarate + Putrescine → 4-Aminobutanal + L-Glutamate  (cytosol)
   Genes: WP_040791200.1

8. Aminobutyraldehyde dehydrogenase, EC 1.2.1.3
   4-Aminobutanal + H2O + NAD+ → 4-Aminobutanoate + 2 H+ + NADH  (cytosol)
   Genes: WP_051133319.1

9. 4-aminobutyrate transaminase, EC 2.6.1.19
   4-Aminobutanoate + 2-Oxoglutarate → L-Glutamate + Succinic semialdehyde  (cytosol)
   Genes: WP_040788751.1 or WP_040791200.1

10. N-acetylglutamate synthase, EC 2.3.1.1
   Acetyl-CoA + L-Glutamate → N-Acetyl-L-glutamate + CoA + H+  (cytosol)
   Genes: WP_040791184.1 or WP_085995148.1

11. Acetylglutamate kinase, EC 2.7.2.8
   N-Acetyl-L-glutamate + ATP → N-Acetyl-L-glutamyl 5-phosphate + ADP  (cytosol)
   Genes: WP_040790313.1

12. N-acetyl-g-glutamyl-phosphate reductase, EC 1.2.1.38
   N-Acetyl-L-glutamate 5-semialdehyde + NADP+ + Phosphate ⇌ N-Acetyl-L-glutamyl 5-phosphate + H+ + NADPH  (cytosol)
   Genes: WP_040790311.1

13. Acetylornithine transaminase, EC 2.6.1.11
   N2-Acetyl-L-ornithine + 2-Oxoglutarate ⇌ N-Acetyl-L-glutamate 5-semialdehyde + L-Glutamate  (cytosol)
   Genes: WP_040790314.1

14. N-acetylornithine deacetylase
   N-Acetyl-L-glutamate 5-semialdehyde + H2O → Acetate + L-Glutamate 5-semialdehyde  (cytosol)
   Genes: WP_040792577.1

15. L-glutamate 5-semialdehyde dehydratase (spontaneous)
   L-Glutamate 5-semialdehyde → 1-Pyrroline-5-carboxylate + H+ + H2O  (cytosol)
   Genes: none (spontaneous)

16. 1-pyrroline-5-carboxylate dehydrogenase, EC 1.5.1.12
   1-Pyrroline-5-carboxylate + 2 H2O + NAD+ → L-Glutamate + H+ + NADH  (cytosol)
   Genes: WP_040791878.1

17. Glutamate 5-kinase, EC 2.7.2.11
   ATP + L-Glutamate → ADP + L-Glutamate 5-phosphate  (cytosol)
   Genes: WP_040789516.1

18. Glutamate-5-semialdehyde dehydrogenase, EC 1.2.1.41
   L-Glutamate 5-phosphate + H+ + NADPH → L-Glutamate 5-semialdehyde + NADP+ + Phosphate  (cytosol)
   Genes: WP_040789555.1

19. Glutamate 5 semialdehyde dehydrogenase, EC 1.2.1.41
   L-Glutamate 5-phosphate + H+ + NADH → L-Glutamate 5-semialdehyde + NAD+ + Phosphate  (cytosol)
   Genes: WP_040789555.1

20. 2-keto-4-methylthiobutyrate transamination, EC 2.6.1.5, 2.6.1.57
   L-Glutamate + 2-keto-4-methylthiobutyrate → 2-Oxoglutarate + L-Methionine  (cytosol)
   Genes: WP_040788055.1

21. Pyrroline-5-carboxylate reductase, EC 1.5.1.2
   1-Pyrroline-5-carboxylate + 2 H+ + NADPH → NADP+ + L-Proline  (cytosol)
   Genes: WP_040792812.1

22. Proline dehydrogenase, EC 1.5.99.8
   FAD + L-Proline → 1-Pyrroline-5-carboxylate + FADH2 + H+  (cytosol)
   Genes: WP_040791877.1

23. Pyrroline-5-carboxylate reductase(nadh), EC 1.5.99.8
   1-Pyrroline-5-carboxylate + 2 H+ + NADH → NAD+ + L-Proline  (cytosol)
   Genes: WP_040792812.1

24. Succinate-semialdehyde dehydrogenase (NAD), EC 1.2.1.24
   H2O + NAD+ + Succinic semialdehyde → 2 H+ + NADH + Succinate  (cytosol)
   Genes: WP_040789719.1 or WP_040793017.1 or WP_040793637.1

25. Succinate-semialdehyde dehydrogenase (NADP), EC 1.2.1.79
   H2O + NADP+ + Succinic semialdehyde → 2 H+ + NADPH + Succinate  (cytosol)
   Genes: WP_040789719.1 or WP_040790690.1 or WP_040792141.1 or WP_040793637.1 or WP_051133319.1 or WP_051133444.1

26. Spermidine synthase, EC 2.5.1.16
   S-Adenosylmethioninamine + Putrescine → 5-Methylthioadenosine + H+ + Spermidine  (cytosol)

27. 5  methylthioadenosine phosphorylase, EC 2.4.2.28
   5-Methylthioadenosine + Phosphate → Adenine + 5-Methylthio-5-deoxy-D-ribose 1-phosphate  (cytosol)
   Genes: WP_040788685.1

28. 5-methylthioribose-1-phosphate isomerase, EC 5.3.1.23
   5-Methylthio-5-deoxy-D-ribose 1-phosphate ⇌ 5-Methylthio-5-deoxy-D-ribulose 1-phosphate  (cytosol)
   Genes: WP_083874085.1

29. 5-Methylthio-5-deoxy-D-ribulose 1-phosphate dehydratase, EC 4.2.1.109
   5-Methylthio-5-deoxy-D-ribulose 1-phosphate → H2O + 2,3-diketo-5-methylthio-1-phosphopentane  (cytosol)

30. 2,3-diketo-5-methylthio-1-phosphopentane degradation reaction
   3 H2O + 2 NAD+ + 2,3-diketo-5-methylthio-1-phosphopentane → Formate + 4 H+ + 2 NADH + Phosphate + 2-keto-4-methylthiobutyrate  (cytosol)

31. Ornithine cyclodeaminase, EC 4.3.1.12
   Ornithine → Ammonium + L-Proline  (cytosol)
   Genes: WP_040792179.1

32. Ornithine Decarboxylase, EC 4.1.1.17
   H+ + Ornithine → CO2 + Putrescine  (cytosol)
   Genes: WP_040790559.1 or WP_040791155.1

33. Adenosylmethionine decarboxylase, EC 4.1.1.50
   S-Adenosyl-L-methionine + H+ → S-Adenosylmethioninamine + CO2  (cytosol)
   Genes: WP_085995186.1

34. Carbamoyl-phosphate synthase (glutamine-hydrolysing), EC 6.3.5.5
   2 ATP + L-Glutamine + H2O + Bicarbonate → 2 ADP + Carbamoyl phosphate + L-Glutamate + 2 H+ + Phosphate  (cytosol)
   Genes: WP_040791064.1 or WP_085995188.1